Pathway: Ubiquinone and other terpenoid-quinone biosynthesis - Actinomyces sp. Chiba101
KEGG pathway actc00130
Organism: Actinomyces sp. Chiba101 (Prokaryotes > Bacteria > Actinomycetota > Actinomyces)
Genes are placed on KEGG's reference pathway by orthology. The organism may not use every step.
Class: Metabolism > Metabolism of cofactors and vitamins

Ubiquinone (UQ), also called coenzyme Q, and plastoquinone (PQ) are electron carriers in oxidative phosphorylation and photosynthesis, respectively. The quinoid nucleus of ubiquinone is derived from the shikimate pathway; 4-hydroxybenzoate is directly formed from chorismate in bacteria, while it can be formed from either chorismate or tyrosine in yeast. The following biosynthesis of terpenoid moiety involves reactions of prenylation, decarboxylation, and three hydroxylations alternating with three methylations. The order of these reactions are somewhat different between bacteria and yeast. Phylloquinone (vitamin K1), menaquinone (vitamin K2), and tocopherol (vitamin E) are fat-soluble vitamins. Phylloquinone is a compound present in all photosynthetic plants serving as a cofactor for photosystem I-mediated electron transport. Menaquinone is an obligatory component of the electron-transfer pathway in bacteria.

Menaquinone biosynthesis, chorismate (+ polyprenyl-PP) => menaquinol (module M00116, partly present)
1. Chorismate <=> Isochorismate (R01717, EC 5.4.4.2). Catalysed by menaquinone-specific isochorismate synthase: CHIBA101_2054.
2. Isochorismate => 2-Succinyl-5-enolpyruvyl-6-hydroxy-3-cyclohexene-1-carboxylate. Isochorismate + 2-Oxoglutarate <=> 2-Succinyl-5-enolpyruvyl-6-hydroxy-3-cyclohexene-1-carboxylate + CO2 (R08165, EC 2.2.1.9). Catalysed by 2-succinyl-5-enolpyruvyl-6-hydroxy-3-cyclohexene-1-carboxylate synthase: CHIBA101_0467.
3. 2-Succinyl-5-enolpyruvyl-6-hydroxy-3-cyclohexene-1-carboxylate => (1R,6R)-6-Hydroxy-2-succinylcyclohexa-2,4-diene-1-carboxylate. Reaction R08166. No gene is listed for this step.
4. (1R,6R)-6-Hydroxy-2-succinylcyclohexa-2,4-diene-1-carboxylate => 2-Succinylbenzoate. 2-Succinylbenzoate + H2O <=> (1R,6R)-6-Hydroxy-2-succinylcyclohexa-2,4-diene-1-carboxylate (R04031, EC 4.2.1.113). Catalysed by o-succinylbenzoate synthase: CHIBA101_0466.
5. 2-Succinylbenzoate => 2-Succinylbenzoyl-CoA. ATP + 2-Succinylbenzoate + CoA <=> AMP + Diphosphate + 2-Succinylbenzoyl-CoA (R04030, EC 6.2.1.26). Catalysed by o-succinylbenzoate---CoA ligase: CHIBA101_0454.
6. 2-Succinylbenzoyl-CoA <=> 1,4-Dihydroxy-2-naphthoyl-CoA. 2-Succinylbenzoyl-CoA <=> 1,4-Dihydroxy-2-naphthoyl-CoA + H2O (R07263, EC 4.1.3.36). Catalysed by naphthoate synthase: CHIBA101_0462.
7. 1,4-Dihydroxy-2-naphthoyl-CoA => 1,4-Dihydroxy-2-naphthoate. Reaction R07262. No gene is listed for this step.
8. 1,4-Dihydroxy-2-naphthoate + all-trans-Polyprenyl diphosphate => Demethylmenaquinol. all-trans-Polyprenyl diphosphate + 1,4-Dihydroxy-2-naphthoate <=> Demethylmenaquinol + Diphosphate + CO2 (R10757, EC 2.5.1.74). Catalysed by 1,4-dihydroxy-2-naphthoate polyprenyltransferase: CHIBA101_0455.
9. Demethylmenaquinol => Menaquinol. Demethylmenaquinol + S-Adenosyl-L-methionine <=> Menaquinol + S-Adenosyl-L-homocysteine (R09736, EC 2.1.1.163). Catalysed by demethylmenaquinone methyltransferase / 2-methoxy-6-polyprenyl-1,4-benzoquinol methylase: CHIBA101_2053.

Further reactions
  2-Methoxy-6-all-trans-polyprenyl-1,4-benzoquinol => 5-Methoxy-2-methyl-3-(all-trans-polyprenyl)benzene-1,4-diol. S-Adenosyl-L-methionine + 2-Methoxy-6-all-trans-polyprenyl-1,4-benzoquinol <=> S-Adenosyl-L-homocysteine + 5-Methoxy-2-methyl-3-(all-trans-polyprenyl)benzene-1,4-diol (R09737, EC 2.1.1.201). Catalysed by demethylmenaquinone methyltransferase / 2-methoxy-6-polyprenyl-1,4-benzoquinol methylase: CHIBA101_2053.
  Phylloquinone => Phylloquinol. Phylloquinone + NADH + H+ <=> Phylloquinol + NAD+ (R03816, EC 1.6.5.2). Catalysed by NAD(P)H dehydrogenase (quinone): CHIBA101_0413; NAD(P)H dehydrogenase (quinone): CHIBA101_1301.
  Menaquinone => Menaquinol. Menaquinone + H+ + NADH <=> Menaquinol + NAD+ (R02964, EC 1.6.5.2). Catalysed by NAD(P)H dehydrogenase (quinone): CHIBA101_0413; NAD(P)H dehydrogenase (quinone): CHIBA101_1301.
  2-Polyprenyl-6-methoxy-1,4-benzoquinone + S-Adenosyl-L-methionine <=> 2-Polyprenyl-3-methyl-6-methoxy-1,4-benzoquinone + S-Adenosyl-L-homocysteine (R08774). Catalysed by demethylmenaquinone methyltransferase / 2-methoxy-6-polyprenyl-1,4-benzoquinol methylase: CHIBA101_2053.

Compounds on the reference map, across all species
L-Tyrosine; 4-Hydroxybenzoate; p-Coumaroyl-CoA; Chorismate; Geranyl diphosphate; Geranylgeranyl diphosphate; Ubiquinol; Ubiquinone; trans-Cinnamate; Homogentisate; 4-Coumarate; Menaquinone; Isochorismate; 3-(4-Hydroxyphenyl)pyruvate; Phylloquinone; alpha-Tocopherol; gamma-Tocopherol; 2-Succinylbenzoate; 4-Hydroxybenzoyl-CoA; 2-Succinylbenzoyl-CoA; Phylloquinol; 1,4-Dihydroxy-2-naphthoate; (R)-3-(4-Hydroxyphenyl)lactate; 4-(beta-D-Glucosyloxy)benzoate; all-trans-Nonaprenyl diphosphate; Phytyl diphosphate; 2-Polyprenylphenol; (1R,6R)-6-Hydroxy-2-succinylcyclohexa-2,4-diene-1-carboxylate; Menaquinol; all-trans-Polyprenyl diphosphate; 4-Hydroxy-3-polyprenylbenzoate; Vitamin K1 epoxide; Spirodilactone; Geranylhydroquinone; 2-Phytyl-1,4-naphthoquinone; delta-Tocopherol; beta-Tocopherol; alpha-Tocotrienol; beta-Tocotrienol; gamma-Tocotrienol; delta-Tocotrienol; 1,4-Dihydroxy-2-naphthoyl-CoA; 2-Methyl-6-phytylquinol; 2,3-Dimethyl-5-phytylquinol; 2-Succinyl-5-enolpyruvyl-6-hydroxy-3-cyclohexene-1-carboxylate; Plastoquinol-9; Futalosine; Dehypoxanthine futalosine; Cyclic dehypoxanthine futalosine; 1,4-Dihydroxy-6-naphthoate; Shikonin; 2-Polyprenyl-6-hydroxyphenol; 2-Polyprenyl-6-methoxyphenol; 3,4-Dihydroxy-5-polyprenylbenzoate; 3-Methoxy-4-hydroxy-5-polyprenylbenzoate; 2-Polyprenyl-3-methyl-6-methoxy-1,4-benzoquinone; 2-Polyprenyl-3-methyl-5-hydroxy-6-methoxy-1,4-benzoquinone; 2-Methyl-6-solanyl-1,4-benzoquinol; Geranyl-hydroxybenzoate; 3''-Hydroxy-geranylhydroquinone; Deoxyshikonin; Dihydroechinofuran; Dihydroshikonofuran; Demethylmenaquinol; 2-Methoxy-6-all-trans-polyprenyl-1,4-benzoquinol; 5-Methoxy-2-methyl-3-(all-trans-polyprenyl)benzene-1,4-diol; 2,3-Epoxymenaquinone; 6-Geranylgeranyl-2-methylbenzene-1,4-diol; 6-Geranylgeranyl-2,3-dimethylbenzene-1,4-diol; 3-[(1-Carboxyvinyl)oxy]benzoate; 6-Amino-6-deoxyfutalosine; Demethylphylloquinol; 3-Demethylubiquinol; 2-Carboxy-1,4-naphthoquinone

Related pathways
  Oxidative phosphorylation; Phenylalanine, tyrosine and tryptophan biosynthesis; Terpenoid backbone biosynthesis
